L-cysteine biosynthesis in Phyllostomus discolor

Class: Amino-acid biosynthesis. Proteins placed by automatic annotation (unreviewed entries).

Sub-pathway: L-cysteine from L-homocysteine and L-serine
Step 1 of 2: cystathionine beta-synthase (EC 4.2.1.22). Genes: CBS (A0A6J2KXZ4)
  L-homocysteine + L-serine = L,L-cystathionine + H2O [RHEA:10112]
Step 2 of 2: cystathionine gamma-lyase (EC 4.4.1.1); homocysteine desulfhydrase (EC 4.4.1.2). Genes: CTH (A0A6J2LJ68)
  L,L-cystathionine + H2O = 2-oxobutanoate + L-cysteine + NH4(+) [RHEA:14005]
  L-homocysteine + H2O = 2-oxobutanoate + hydrogen sulfide + NH4(+) + H(+) [RHEA:14501]
  L-homoserine = 2-oxobutanoate + NH4(+) [RHEA:24923]
  L-cysteine + H2O = hydrogen sulfide + pyruvate + NH4(+) + H(+) [RHEA:24931]
  L-selenocystathionine + H2O = L-selenocysteine + 2-oxobutanoate + NH4(+) [RHEA:31151]
